One subsystem of EMBL GEMs Planctopirus limnophila DSM 3776, a genome-scale metabolic model of Planctopirus limnophila DSM 3776: 3 reactions and 2 genes.
The model file names no subsystems; reactions are grouped by the subsystem or pathway that their identifiers have in BiGG, VMH, KEGG or MetaCyc, so a group may be only a fragment of its pathway.

1. FMN dependent monooxygenase  hexanesulfonate
   O2 + Flavin mononucleotide reduced + Hexanesulfonate → FMN + H+ + H2O + Sulfite + Hexanal  (cytosol)

2. Sulfite reductase  NADPH2, EC 1.8.1.2
   4 H+ + 3 Nicotinamide adenine dinucleotide phosphate - reduced + Sulfite → 3 H2O + Hydrogen sulfide + 3 Nicotinamide adenine dinucleotide phosphate  (cytosol)
   Genes: WP_013111012.1 or WP_013111308.1

3. FMN dependent monooxygenase  taurine
   O2 + Taurine + Flavin mononucleotide reduced → FMN + H+ + H2O + Sulfite + Aminoacetaldehyde  (cytosol)

Subsystem: Phosphate and sulfur